AGORA2 Kluyvera cryocrescens NBRC 102467: Pyrimidine synthesis
Organism: Kluyvera cryocrescens NBRC 102467
23 reactions and 20 genes.
Reactions are grouped by the subsystem they have in other AGORA2 strains.

- 2 ATP + L-glutamine + H2O + Bicarbonate -> 2 ADP + Carbamoyl phosphate + L-glutamate + 2 H+ + phosphate in the cytoplasm. Carbamoyl-Phosphate Synthase (Glutamine-Hydrolysing) (EC 6.3.5.5), encoded by carA [KCR01S_RS12135] and carB [KCR01S_RS12130]. Rhea 18636; KEGG R00575; MetaNetX MNXR96485.
- L-aspartate + Carbamoyl phosphate -> N-Carbamoyl-L-aspartate + H+ + phosphate in the cytoplasm. aspartate carbamoyltransferase (EC 2.1.3.2), encoded by pyrB [KCR01S_RS20585] or pyrI [KCR01S_RS20590]. Rhea 20016; KEGG R01397; MetaNetX MNXR96080.
- (S)-dihydroorotate + H2O <-> N-Carbamoyl-L-aspartate + H+ in the cytoplasm. Dihydroorotase (EC 3.5.2.3), encoded by pyrC [KCR01S_RS04330]. Rhea 24299; KEGG R01993; MetaNetX MNXR97428.
- ATP + L-glutamine + H2O + UTP -> ADP + CTP + L-glutamate + 2 H+ + phosphate in the cytoplasm. CTP Synthase (Glutamine) (EC 6.3.4.2), encoded by pyrG [KCR01S_RS13170] or KCR01S_RS04825. Rhea 26429; KEGG R00573; MetaNetX MNXR96945.
- (S)-dihydroorotate + Ubiquinone-8 -> Orotate + Ubiquinol-8 in the cytoplasm. dihydoorotic acid dehydrogenase (quinone8) (EC 1.3.5.2), encoded by pyrD [KCR01S_RS15755]. MetaNetX MNXR68704.
- Orotate + 5-Phospho-alpha-D-ribose 1-diphosphate -> Orotidine 5-phosphate + Diphosphate in the cytoplasm. Orotidine-5-phosphate pyrophosphate phosphoribosyltransferase (EC 2.4.2.10), encoded by pyrE [KCR01S_RS05730]. MetaNetX MNXR69599.
- H+ + Orotidine 5-phosphate -> CO2 + UMP in the cytoplasm. Orotidine-5-Phosphate Decarboxylase (EC 4.1.1.23), encoded by pyrF [KCR01S_RS02000]. Rhea 11599; KEGG R00965; MetaNetX MNXR102190.
- (S)-dihydroorotate + Menaquinone 8 -> Menaquinol 8 + Orotate in the cytoplasm. dihydroorotic acid (menaquinone-8) (EC 1.3.5.2), encoded by pyrD [KCR01S_RS15755]. MetaNetX MNXR26702.
- ATP + Uridine -> ADP + H+ + UMP in the cytoplasm. Uridine Kinase (ATP:Uridine) (EC 2.7.1.213, 2.7.1.48), encoded by udk [KCR01S_RS01240]. KEGG R00964; MetaNetX MNXR105162.
- Cytidine + dCTP -> CMP + dCDP + H+ in the cytoplasm. cytidine kinase (dCTP:Cytidine) (EC 2.7.1.48), encoded by udk [KCR01S_RS01240]. MetaNetX MNXR73903.
- Cytidine + dUTP -> CMP + dUDP + H+ in the cytoplasm. cytidine kinase (dUTP:Cytidine) (EC 2.7.1.48), encoded by udk [KCR01S_RS01240]. MetaNetX MNXR73904.
- Cytidine + dATP -> CMP + dADP + H+ in the cytoplasm. cytidine kinase (dATP:Cytidine) (EC 2.7.1.48), encoded by udk [KCR01S_RS01240]. MetaNetX MNXR59265.
- Cytidine + dGTP -> CMP + dGDP + H+ in the cytoplasm. cytidine kinase (dGTP:Cytidine) (EC 2.7.1.48), encoded by udk [KCR01S_RS01240]. MetaNetX MNXR73843.
- Cytidine + dTTP -> CMP + dTDP + H+ in the cytoplasm. cytidine kinase (dTTP:Cytidine) (EC 2.7.1.48), encoded by udk [KCR01S_RS01240]. MetaNetX MNXR73844.
- GTP + Uridine -> GDP + H+ + UMP in the cytoplasm. uridine kinase (GTP:Uridine) (EC 2.7.1.48), encoded by udk [KCR01S_RS01240]. KEGG R00968; MetaNetX MNXR105163.
- ITP(3-) + Uridine -> H+ + IDP(3-) + UMP in the cytoplasm. uridine kinase (ITP:Uridine) (EC 2.7.1.48), encoded by udk [KCR01S_RS01240]. KEGG R00970; MetaNetX MNXR105164.
- Uridine + UTP -> H+ + UDP + UMP in the cytoplasm. uridine kinase (UTP:Uridine) (EC 2.7.1.48), encoded by udk [KCR01S_RS01240]. MetaNetX MNXR73712.
- dCTP + Uridine -> dCDP + H+ + UMP in the cytoplasm. uridine kinase (dCTP:Uridine) (EC 2.7.1.48), encoded by udk [KCR01S_RS01240]. MetaNetX MNXR73895.
- dUTP + Uridine -> dUDP + H+ + UMP in the cytoplasm. uridine kinase (dUTP:Uridine) (EC 2.7.1.48), encoded by udk [KCR01S_RS01240]. MetaNetX MNXR73896.
- dATP + Uridine -> dADP + H+ + UMP in the cytoplasm. uridine kinase (dATP:Uridine) (EC 2.7.1.48), encoded by udk [KCR01S_RS01240]. MetaNetX MNXR59266.
- dGTP + Uridine -> dGDP + H+ + UMP in the cytoplasm. uridine kinase (dGTP:Uridine) (EC 2.7.1.48), encoded by udk [KCR01S_RS01240]. MetaNetX MNXR73814.
- dTTP + Uridine -> dTDP + H+ + UMP in the cytoplasm. uridine kinase (dTTP:Uridine) (EC 2.7.1.48), encoded by udk [KCR01S_RS01240]. MetaNetX MNXR73845.
- alpha-D-Ribose 5-phosphate + uracil <-> H2O + Pseudouridine 5-phosphate in the cytoplasm. yUMP synthetase (EC 4.2.1.70), encoded by (truB [KCR01S_RS07455] and truA [KCR01S_RS16825]) or (rluE [KCR01S_RS04740] and rsuA [KCR01S_RS01785] and rluB [KCR01S_RS01925] and rluC [KCR01S_RS04450] and (KCR01S_RS00860 or rluA [KCR01S_RS08895]) and rluD [KCR01S_RS20710]). MetaNetX MNXR70083.